One subsystem of Gut microbiome atlas model msp_1838, a genome-scale metabolic model of unclassified Fusobacterium (metagenomic species pangenome msp_1838): 3 reactions.
The model file names no subsystems; reactions are grouped by the subsystem or pathway that their identifiers have in BiGG, VMH, KEGG or MetaCyc, so a group may be only a fragment of its pathway.

reaction | equation | compartment | EC | gene rule | PMID
(S)-3-Hydroxybutanoyl-CoA:NADP+ oxidoreductase | NADPH + H+ + Acetoacetyl-CoA → NADP + (S)-3-Hydroxybutyryl-CoA | cytosol | 1.1.1.157 | - | -
4-Carboxymuconolactone carboxy-lyase | H+ + 4-Carboxymuconolactone ⇌ CO2 + 3-oxoadipate-enol-lactone | cytosol | 4.1.1.44 | - | -
rxn03864 | NADH + H+ + 2-Oxocyclohexane-1-carbonyl-CoA → NAD + 2-Hydroxycyclohexane-1-carboxyl-CoA | cytosol | 1.1.1.- | - | -

Subsystem: Benzoate degradation